A KEGG organism pathway
Organism: Pyrococcus sp. ST04 (Prokaryotes > Archaea > Methanobacteriota > Pyrococcus)
The steps and any description are KEGG's general ones. This genome's genes are matched to them by orthology.

Reaction sequence 1:
(1) Oxaloacetate + Acetyl-CoA <=> Citrate. Citrate + CoA <=> Acetyl-CoA + H2O + Oxaloacetate (R00351, EC 2.3.3.1, 2.3.3.5). Catalysed by citrate synthase: Py04_0358.
(2) Citrate <=> Isocitrate. Citrate <=> cis-Aconitate + H2O (R01325, EC 4.2.1.3). Catalysed by aconitate hydratase: Py04_0356. Then: Isocitrate <=> cis-Aconitate + H2O (R01900, EC 4.2.1.3). Catalysed by aconitate hydratase: Py04_0356. Alternatively: Citrate <=> Isocitrate (R01324, EC 4.2.1.3). Catalysed by aconitate hydratase: Py04_0356.
(3) Isocitrate => 2-Oxoglutarate. Isocitrate + NADP+ <=> Oxalosuccinate + NADPH + H+ (R01899, EC 1.1.1.42). Catalysed by isocitrate dehydrogenase: Py04_0357. Then: Oxalosuccinate <=> 2-Oxoglutarate + CO2 (R00268, EC 1.1.1.42). Catalysed by isocitrate dehydrogenase: Py04_0357. Alternatively: Isocitrate + NADP+ <=> 2-Oxoglutarate + CO2 + NADPH + H+ (R00267, EC 1.1.1.42). Catalysed by isocitrate dehydrogenase: Py04_0357. Alternatively: Isocitrate + NAD+ <=> 2-Oxoglutarate + CO2 + NADH + H+ (R00709, EC 1.1.1.286). Catalysed by isocitrate--homoisocitrate dehydrogenase: Py04_1638.

Reaction sequence 2 (genes listed for only part of it):
(1) Acetyl-CoA + Oxaloacetate <=> Citrate. Reaction R00351 (Py04_0358), as in step 1 of reaction sequence 1.
(2) Citrate <=> Isocitrate. Reaction R01325 (Py04_0356), as in step 2 of reaction sequence 1. Then: Reaction R01900 (Py04_0356), as in step 2 of reaction sequence 1. Alternatively: Reaction R01324 (Py04_0356), as in step 2 of reaction sequence 1.
(3) Isocitrate => 2-Oxoglutarate. Reaction R01899 (Py04_0357), as in step 3 of reaction sequence 1. Then: Reaction R00268 (Py04_0357), as in step 3 of reaction sequence 1. Alternatively: Reaction R00267 (Py04_0357), as in step 3 of reaction sequence 1. Alternatively: Reaction R00709 (Py04_1638), as in step 3 of reaction sequence 1.
(4) 2-Oxoglutarate + Enzyme N6-(lipoyl)lysine => [Dihydrolipoyllysine-residue succinyltransferase] S-succinyldihydrolipoyllysine. Reaction R00621 then R03316 or R01700. No gene is listed for this step.
(5) [Dihydrolipoyllysine-residue succinyltransferase] S-succinyldihydrolipoyllysine <=> Succinyl-CoA + Enzyme N6-(dihydrolipoyl)lysine. Reaction R02570. No gene is listed for this step.
(6) Enzyme N6-(dihydrolipoyl)lysine <=> Enzyme N6-(lipoyl)lysine. Reaction R07618. No gene is listed for this step.
  Alternative to steps 4-5: 2-Oxoglutarate <=> Succinyl-CoA. 2 Reduced ferredoxin + Succinyl-CoA + CO2 + 2 H+ <=> 2 Oxidized ferredoxin + 2-Oxoglutarate + CoA (R01197, EC 1.2.7.11, 1.2.7.3). Catalysed by 2-oxoglutarate/2-oxoacid ferredoxin oxidoreductase subunit alpha: Py04_1551, Py04_1554; 2-oxoglutarate/2-oxoacid ferredoxin oxidoreductase subunit beta: Py04_1550, Py04_1553; 2-oxoglutarate ferredoxin oxidoreductase subunit delta: Py04_1555; 2-oxoglutarate ferredoxin oxidoreductase subunit gamma: Py04_1549, Py04_1552.
(7) Succinyl-CoA <=> Succinate. Reaction R00405 or R00432 or R00727 or R10343. No gene is listed for this step.
(8) Succinate <=> Fumarate. Reaction R02164. No gene is listed for this step.
(9) Fumarate <=> (S)-Malate. (S)-Malate <=> Fumarate + H2O (R01082, EC 4.2.1.2). Catalysed by fumarate hydratase subunit alpha: Py04_1574; fumarate hydratase subunit beta: Py04_1575.
(10) (S)-Malate => Oxaloacetate. Reaction R00342 or R00361. No gene is listed for this step.

Further reactions:
  Pyruvate <=> Acetyl-CoA. 2 Reduced ferredoxin + Acetyl-CoA + CO2 + 2 H+ <=> 2 Oxidized ferredoxin + Pyruvate + CoA (R01196, EC 1.2.7.1, 1.2.7.11). Catalysed by pyruvate ferredoxin oxidoreductase alpha subunit: Py04_1077; pyruvate ferredoxin oxidoreductase beta subunit: Py04_1076; pyruvate ferredoxin oxidoreductase delta subunit: Py04_1078; 2-oxoglutarate/2-oxoacid ferredoxin oxidoreductase subunit alpha: Py04_1551, Py04_1554; 2-oxoglutarate/2-oxoacid ferredoxin oxidoreductase subunit beta: Py04_1550, Py04_1553; 2-oxoisovalerate/pyruvate ferredoxin oxidoreductase gamma subunit: Py04_1082.
  Oxaloacetate => Phosphoenolpyruvate. GTP + Oxaloacetate <=> GDP + Phosphoenolpyruvate + CO2 (R00431, EC 4.1.1.32). Catalysed by phosphoenolpyruvate carboxykinase (GTP): Py04_0438.
  Oxaloacetate => Phosphoenolpyruvate. ITP + Oxaloacetate <=> IDP + Phosphoenolpyruvate + CO2 (R00726, EC 4.1.1.32). Catalysed by phosphoenolpyruvate carboxykinase (GTP): Py04_0438.
  Pyruvate => Oxaloacetate. ATP + Pyruvate + HCO3- <=> ADP + Orthophosphate + Oxaloacetate (R00344, EC 6.4.1.1). Catalysed by pyruvate carboxylase subunit B: Py04_0931.

Compounds on the reference map, across all species:
Pyruvate; Acetyl-CoA; 2-Oxoglutarate; Oxaloacetate; Succinate; Thiamin diphosphate; Phosphoenolpyruvate; Succinyl-CoA; Fumarate; (S)-Malate; Citrate; Isocitrate; cis-Aconitate; 2-(alpha-Hydroxyethyl)thiamine diphosphate; Oxalosuccinate; 3-Carboxy-1-hydroxypropyl-ThPP; Enzyme N6-(lipoyl)lysine; Enzyme N6-(dihydrolipoyl)lysine; [Dihydrolipoyllysine-residue succinyltransferase] S-succinyldihydrolipoyllysine; [Dihydrolipoyllysine-residue acetyltransferase] S-acetyldihydrolipoyllysine

Name of this pathway: Citrate cycle (TCA cycle) - Pyrococcus sp. ST04
KEGG pathway pys00020
Class: Metabolism > Carbohydrate metabolism

The citrate cycle (TCA cycle, Krebs cycle) is an important aerobic pathway for the final steps of the oxidation of carbohydrates and fatty acids. The cycle starts with acetyl-CoA, the activated form of acetate, derived from glycolysis and pyruvate oxidation for carbohydrates and from beta oxidation of fatty acids. The two-carbon acetyl group in acetyl-CoA is transferred to the four-carbon compound of oxaloacetate to form the six-carbon compound of citrate. In a series of reactions two carbons in citrate are oxidized to CO2 and the reaction pathway supplies NADH for use in the oxidative phosphorylation and other metabolic processes. The pathway also supplies important precursor metabolites including 2-oxoglutarate. At the end of the cycle the remaining four-carbon part is transformed back to oxaloacetate. According to the genome sequence data, many organisms seem to lack genes for the full cycle, but contain genes for specific segments.

Modules complete in this genome:
  Citrate cycle, first carbon oxidation, oxaloacetate => 2-oxoglutarate (M00010)
  Gluconeogenesis, oxaloacetate => fructose-6P (M00003)
  Pyruvate oxidation, pyruvate => acetyl-CoA (M00307)

Related pathways:
  Glycolysis / Gluconeogenesis; Fatty acid biosynthesis; Fatty acid degradation; Oxidative phosphorylation; Arginine biosynthesis; Alanine, aspartate and glutamate metabolism; Valine, leucine and isoleucine degradation; Tyrosine metabolism; D-Amino acid metabolism; Glyoxylate and dicarboxylate metabolism
